1852364.3 (emmamglass/ProbioticsAndWomensHealth): Reactions with no subsystem
Organism: Enterococcus timonensis
91 reactions and 93 genes.
The model names genes by KEGG entries, such as eth:CK496_07810. These are probably homologs, not this organism's own genes.

1. Dihydrolipoamide Dehydrogenase (rxn38078_c), EC 1.8.1.4
   Dihydrolipoamide + NAD ⇌ Lipoamide + NADH + H+  (cytosol)
   Genes: eth:CK496_07810 or oih:OB1415

2. PYRUVATEDECARB-RXN (rxn38276_c), EC 1.2.4.1
   Pyruvate + H+ + Lipoamide → CO2 + S-Acetyldihydrolipoamide  (cytosol)
   Genes: esg:EsVE80_15050 or esg:EsVE80_15040

3. CTP:tRNA cytidylyltransferase (rxn16221_c), EC 2.7.7.72
   CTP + tRNA with a 3' cytidine ⇌ tRNA with a 3' CC + PPi + H+  (cytosol)
   Genes: tli:Tlie_1172 or jpo:G7058_11125 or eft:M395_07090

4. ATP:tRNA adenylyltransferase (rxn16223_c), EC 2.7.7.72
   tRNA with a 3' CC + ATP ⇌ tRNA with a 3' CCA end + PPi + H+  (cytosol)
   Genes: tli:Tlie_1172 or jpo:G7058_11125 or eft:M395_07090

5. acetyl-CoA:phosphinothricin N-acetyltransferase (rxn15875_c), EC 2.3.1.183
   L-2-Amino-4-(hydroxymethylphosphinyl)butanoate + Acetyl-CoA ⇌ N-Acetylphinothricin + CoA + H+  (cytosol)
   Genes: mmw:Mmwyl1_0493

6. 3'(2'),5'-BISPHOSPHATE-NUCLEOTIDASE-RXN (rxn32810_c), EC 3.1.3.7
   Adenosine 3-5-bisphosphate + H2O → AMP + Phosphate  (cytosol)
   Genes: ccel:CCDG5_2072 or dae:Dtox_3186 or edu:LIU_12125 or dat:HRM2_10850

7. Monocarboxylic acid amide amidohydrolase (rxn06522_c), EC 3.5.1.4
   Monocarboxylic acid amide + H2O ⇌ Carboxylic acid + NH3  (cytosol)
   Genes: lagg:B0E33_10030 or vei:Veis_0353 or fbt:D770_25305

8. Udp-N-Acetyl-D-Galactosamine:D-Glucuronyl-N-Acetyl-1,3-Beta-D-Galactosaminylproteoglycan Beta-1,4-N-Acetylgalactosaminyltransferase (rxn06741_c), EC 2.4.1.175
   D-Glucuronyl-N-acetyl-1,3-beta-D-galactosaminylproteoglycan + UDP-N-acetyl-D-galactosamine ⇌ N-Acetyl-beta-D-galactosaminyl-1,4-beta-D-glucuronyl-N-acetyl-1,3- beta-D-galactosaminylproteoglycan + UDP  (cytosol)
   Genes: fbl:Fbal_0446

9. Alpha-D-Glucuronate:N-Acetyl-Beta-D-Galactosaminyl-(1->4)-Beta-D-Glucuronosyl-Proteoglycan 3-Beta-Glucuronosyltransferase (rxn07241_c), EC 2.4.1.226
   N-Acetyl-beta-D-galactosaminyl-(1->4)-beta-D- glucuronosylproteoglycan + UDPglucuronate ⇌ beta-D-Glucuronosyl-(1->3)-N-acetyl-beta-D-galactosaminyl-(1->4)- beta-D-glucuronosylproteoglycan + UDP  (cytosol)
   Genes: fbl:Fbal_0446

10. dTDPglucose 4-epimerase (rxn32605_c), EC 5.1.3.2
   dTDPglucose ⇌ dTDP-galactose  (cytosol)
   Genes: chy:CHY_1057 or efc:EFAU004_01744 or efm:M7W_1031

11. UDP-glucose:ditrans,octacis-undecaprenyl-phosphate glucose phosphotransferase (rxn16485_c), EC 2.7.8.31
   (2Z,6Z,10Z,14Z,18Z,22Z,26Z,30Z,34E,38E)-3,7,11,15,19,23,27,31,35,39,43-undecamethyltetratetraconta-2,6,10,14,18,22,26,30,34,38,42-undecaen-1-yl phosphate + UDP-glucose ⇌ alpha-D-Glucopyranosyl-diphospho-ditrans,octacis-undecaprenol + UMP  (cytosol)
   Genes: hni:W911_04430

12. N-Acetylmuramoyl-Ala amidohydrolase (rxn02875_c), EC 3.5.1.28
   N-Acetylmuramoyl-Ala + H2O ⇌ N-Acetyl-D-muramoate + L-Alanine  (cytosol)
   Genes: lmo:lmo2558 or gha:NCTC10459_01182 or ssah:HSISS4_00855 or cdj:BFC22_03470 or psor:RSJ16_00085 or vao:FA707_08275 or roc:HF520_02550 or tsh:Tsac_1624

13. Protein biosynthesis (protein_rxn)
   0.05 L-Histidine + 0.5 L-Isoleucine + 0.5 L-Leucine + 0.5 L-Alanine + 0.25 L-Arginine + 0.5 L-Asparagine + 0.5 L-Aspartate + 0.05 L-Cysteine + 0.25 L-Glutamine + 0.5 L-Glutamate + 0.5 Glycine + 0.5 L-Lysine + 0.25 L-Methionine + 0.5 L-Phenylalanine + 0.25 L-Proline + 0.5 L-Serine + 0.5 L-Threonine + 0.05 L-Tryptophan + 0.25 L-Tyrosine + 0.5 L-Valine + H2O + 20 ATP → Protein biosynthesis + 20 ADP + 20 Phosphate  (cytosol)

14. Biomass Reaction (biomass_GmPos)
   0.4 Protein biosynthesis + 0.15 RNA transcription + 0.05 DNA replication + 0.05 Lipid + 0.2 Cell Wall polymer + 0.2 Cofactor Pool + 20 H2O + 20 ATP → Biomass + 20 ADP + 20 Phosphate  (cytosol)

15. Cyanoglycoside glucohydrolase (rxn32425_c), EC 3.2.1.21
   Cyanoglycoside + H2O ⇌ Cyanohydrin + D-Glucose  (cytosol)
   Genes: noa:BKM31_32915 or grc:GI584_07960 or lpk:LACPI_0678 or lwi:UE46_14550 or wcf:C6P13_02295

16. B-Galactosidase (rxn29965_c), EC 3.2.1.108, 3.2.1.23
   D-Glucose + Galactose → LACT + H2O  (cytosol)
   Genes: ega:AL523_00795 or tth:TT_P0220 or jeh:EJN90_05360 or alus:STSP2_02529 or pyg:AWM70_08790 or lrs:PX52LOC_03356 or pdh:B9T62_05725

17. R05659 (rxn15544_c)
   2-Inosose → D-2,3-Diketo 4-deoxy-epi-inositol + H2O  (cytosol)
   Genes: srd:SD10_13670

18. 6-Phospho-Beta-D-Glucosyl-(1->4)-D-Glucose 6-Phosphoglucohydrolase (rxn15078_c), EC 3.2.1.86
   cellobiose 6-phoshate + H2O ⇌ beta-D-Glucose + beta-D-Glucose 6-phosphate  (cytosol)
   Genes: eft:M395_04960 or lali:LA20249_03495 or cdj:BFC22_03960 or ess:ATZ33_10750 or eth:CK496_09260

19. Melibiose Galactohydrolase (Glc-A) (rxn34775_c)
   H2O + Melibiose ⇌ Galactose + ALPHA-D-GLUCOSE  (cytosol)
   Genes: cpy:Cphy_1936 or jeh:EJN90_02040

20. NADH:(quinone-acceptor) oxidoreductase (rxn06429_c), EC 1.6.5.2
   Vitamin K + NADH + H+ ⇌ Reduced Vitamin K + NAD  (cytosol)
   Genes: hsw:Hsw_PA0056 or ess:ATZ33_16215 or plz:S4054249_09750 or pphr:APZ00_23340 or dys:G7050_06885 or aat:D11S_0314

21. 2-dehydro-L-idonate:NADP+ 5-oxidoreductase (rxn15833_c), EC 1.1.1.274
   2-Dehydro-D-galactonate + NADP ⇌ 2,5-diketo-D-gluconate + NADPH + H+  (cytosol)
   Genes: lbt:AYR52_03715 or src:M271_12770 or slk:SLUN_32810

22. Acylphosphatase (rxn34191_c), EC 3.6.1.7
   1,3-Bisphospho-D-glycerate + H2O → 3-Phosphoglycerate + Phosphate + H+  (cytosol)
   Genes: ess:ATZ33_05255

23. Acetaldehyde oxime hydro-lyase (rxn02030_c), EC 4.99.1.5
   Aldoxime ⇌ R-CN + H2O  (cytosol)
   Genes: noh:G5V57_16060

24. glutathione-disulfide reductase (rxn34789_c), EC 1.8.1.7
   NADH + H+ + Oxidized glutathione ⇌ NAD + 2 GSH  (cytosol)
   Genes: ega:AL523_13815

25. tRNA-guanine:queuine tRNA-ribosyltransferase (rxn06485_c), EC 2.4.2.29
   Base Q + tRNA guanine ⇌ tRNA queuine + Guanine  (cytosol)
   Genes: psf:PSE_3210 or lrn:CMV25_02345

26. ATP:N-acetyl-D-glucosamine 1-phosphotransferase (rxn15882_c), EC 2.7.1.162
   N-Acetyl-beta-D-glucosamine + ATP ⇌ 2-acetamido-2-deoxy-1-O-phosphonato-alpha-D-glucopyranose + ADP + H+  (cytosol)
   Genes: mro:MROS_1678

27. ATP:adenylylsulfate 3'-phosphotransferase (rxn03372_c), EC 2.7.1.25
   Adenylylselenate + ATP ⇌ 3'-Phosphoadenylylselenate + ADP + H+  (cytosol)
   Genes: rpe:RPE_1761 or ali:AZOLI_0769 or fer:FNB15_04195 or pmob:HG718_01310 or gak:X907_0578 or nmv:NITMOv2_0338

28. Pled (rxn26310_c), EC 2.7.7.65
   2 GTP ⇌ cdiGMP + 2 PPi + 2 H+  (cytosol)
   Genes: dcb:C3Y92_03050 or pzu:PHZ_c1310 or nam:NAMH_1049 or tjr:TherJR_1765 or gba:J421_2715 or sua:Saut_1873

29. Purine-Nucleoside:Phosphate Ribosyltransferase (rxn01684_c), EC 2.4.2.1
   Purine + Ribose 1-phosphate → Nebularine + Phosphate  (cytosol)
   Genes: eth:CK496_00270 or emu:EMQU_0073

30. Fructokinase (rxn33497_c), EC 2.7.1.1, 2.7.1.4
   ATP + D-Fructose ⇌ ADP + H+ + D-fructose-6-phosphate  (cytosol)
   Genes: ehr:EHR_06535

31. Atp:L-Selenomethione S-Adenosyltransferase (rxn03264_c), EC 2.5.1.6
   H2O + ATP + Selenomethionine ⇌ Se-Adenosylselenomethionine + Phosphate + PPi + H+  (cytosol)
   Genes: ecas:ECBG_02256

32. rxn03282 (rxn03282_c), EC 1.1.1.1
   5beta-Cholestane-3alpha,7alpha,26-triol + NAD ⇌ 3alpha,7alpha-Dihydroxy-5beta-cholestan-26-al + NADH + H+  (cytosol)
   Genes: spei:EHW89_08225 or efl:EF62_0496

33. Reduced-Riboflavin:Nad+ Oxidoreductase (rxn08521_c), EC 1.5.1.30, 1.5.1.41
   NADH + 2 H+ + Riboflavin ⇌ Reduced riboflavin + NAD  (cytosol)
   Genes: lpw:LpgJCM5343_16820

34. Fadh2:Nad+ Oxidoreductase (rxn08458_c), EC 1.5.1.37
   NADH + FAD + H+ ⇌ FADH2 + NAD  (cytosol)
   Genes: lpw:LpgJCM5343_16820

35. Methanol Hydrogen Peroxide Oxidoreductase (rxn31397_c), EC 1.11.1.21, 1.11.1.6, 1.11.1.7
   Methanol + H2O2 → Formaldehyde + 2 H2O  (cytosol)
   Genes: rsa:RSal33209_0845

36. precorrin-6Y C5,15-methyltransferase (decarboxylating) (rxn04051_c), EC 2.1.1.132
   Cobalt-precorrin 6B + 2 S-Adenosyl-L-methionine ⇌ Cobalt-precorrin 8 + CO2 + 2 S-Adenosyl-homocysteine + H+  (cytosol)
   Genes: mfs:MFS40622_0928

37. Glucose 6-Phosphate Dehydrogenase (G6P-A) (rxn35355_c), EC 1.1.1.49
   NADP + 6-O-phosphonato-alpha-D-glucopyranose ⇌ NADPH + H+ + 6-phospho-D-glucono-1-5-lactone  (cytosol)
   Genes: emu:EMQU_0868

38. UDP-N-acetyl-D-glucosamine:protein-O-beta-N-acetyl-D-glucosaminyl transferase (rxn16520_c), EC 2.4.1.255
   [Protein]-L-serine + UDP-N-acetylglucosamine ⇌ [Protein]-3-O-(N-acetyl-D-glucosaminyl)-L-serine + UDP  (cytosol)
   Genes: acy:Anacy_3574

39. [enzyme]-S-sulfanylcysteine:tRNA-uridine sulfurtransferase(ATP-hydrolysing) (rxn14132_c), EC 2.8.1.4
   tRNA uridine + C15812 + ATP ⇌ tRNA containing s2U + C15811 + PPi + AMP  (cytosol)
   Genes: eav:EH197_11405

40. R05617_c (rxn31476_c)
   14 Farnesylfarnesylgeraniol + 37 1-4-Dihydroxy-2-naphthoate ⇌ 47 2dmmq7 + 27 CO2 + 14 PPi + 135 H+  (cytosol)
   Genes: ess:ATZ33_14100

41. 4-(phosphonooxy)threonine:NAD oxidoreductase (rxn11663_c), EC 1.1.1.262
   NAD + 4-(Phosphonooxy)-threonine → NADH + CO2 + 3-Amino-2-oxopropyl phosphate  (cytosol)
   Genes: rhj:HZY79_12550

42. O3-Acetyl-L-serine acetate-lyase (adding hydrogen sulfide) (rxn33241_c), EC 2.5.1.47, 2.5.1.49
   H2S2O3 + O-Acetyl-L-serine + trdrd ⇌ Acetate + H+ + Sulfite + L-Cysteine + trdox  (cytosol)
   Genes: tpi:TREPR_0229

43. Hydrogen Sulfide Nadp Oxidoreductase (rxn31408_c)
   H2S + 3 H2O + NADP ⇌ NADPH + 5 H+ + Sulfite  (cytosol)
   Genes: rpc:RPC_0660 or kzo:NCTC404_02359

44. Amp,Sulfite:Thioredoxin-Disulfide Oxidoreductase(Adenosine-5'-Phosphosulfate-Forming) (rxn05256_c), EC 1.8.4.10
   APS + trdrd ⇌ AMP + H+ + Sulfite + trdox  (cytosol)

45. Udp-Glucose:1,2-Diacyl-3-O-(Alpha-D-Glucopyranosyl)-Sn-Glycerol (1->2) Glucosyltransferase (rxn06869_c), EC 2.4.1.208
   1,2-Diacyl-3-O-(alpha-D-glucopyranosyl)-sn-glycerol + UDP-glucose ⇌ Glcalpha1->2Glcalpha1->3acyl2Gro + UDP  (cytosol)
   Genes: edu:LIU_05715

46. diacylglycerol kinase (n-C14:0) (rxn08295_c), EC 2.7.1.107
   1,2-Diacyl-sn-glycerol ditetradecanoyl + ATP ⇌ 1,2-ditetradecanoyl-sn-glycerol 3-phosphate + ADP  (cytosol)

47. CDP-Diacylglycerol pyrophostatase (n-C14:0) (rxn08200_c), EC 3.6.1.26
   CDP-1,2-ditetradecanoylglycerol + H2O ⇌ CMP + H+ + 1,2-ditetradecanoyl-sn-glycerol 3-phosphate  (cytosol)

48. Phospholipase A1 (phosphatidate, n-C14:0) (periplasm) (rxn09124_c), EC 3.1.1.32
   H2O + 1,2-ditetradecanoyl-sn-glycerol 3-phosphate ⇌ 2-tetradecanoyl-sn-glycerol 3-phosphate + H+ + Myristic acid  (cytosol)

49. Lysophospholipase L2 (2-acylglycerophosphotidate, n-C14:0) (rxn08818_c), EC 3.1.1.5
   H2O + 2-tetradecanoyl-sn-glycerol 3-phosphate ⇌ 2 H+ + Glycerol-3-phosphate + Myristic acid  (cytosol)

50. Phosphatidylglycerol synthase (n-C16:0) (rxn09111_c), EC 2.7.8.5
   CDP-1,2-dihexadecanoylglycerol + Glycerol-3-phosphate ⇌ Phosphatidylglycerophosphate dihexadecanoyl + CMP  (cytosol)

51. Lipid composition (lipid_rxn)
   0.005 Phosphatidylglycerophosphate ditetradecanoyl + 0.005 Phosphatidylglycerol dioctadecanoyl + 0.005 Diglucosyl-1,2 dimyristoylglycerol + 0.005 Monoglucosyl-1,2 dimyristoylglycerol + 0.005 Phosphatidylglycerophosphate dihexadecanoyl + 0.005 Diglucosyl-1,2 dipalmitoylglycerol + 0.005 Monoglucosyl-1,2 dipalmitoylglycerol → Lipid  (cytosol)

52. Lysophospholipase L2 (2-acylglycerophosphotidate, n-C16:0) (rxn08820_c), EC 3.1.1.5
   H2O + 2-hexadecanoyl-sn-glycerol 3-phosphate ⇌ 2 H+ + Glycerol-3-phosphate + Palmitate  (cytosol)

53. Lysophospholipase L1 (2-acylglycerophosphotidate, n-C18:0) (periplasm) (rxn08801_c), EC 3.1.1.5
   H2O + 1-octadecanoyl-sn-glycerol 3-phosphate ⇌ H+ + Glycerol-3-phosphate + ocdca  (cytosol)

54. Phosphatidylglycerol synthase (n-C14:0) (rxn09109_c), EC 2.7.8.5
   Glycerol-3-phosphate + CDP-1,2-ditetradecanoylglycerol ⇌ CMP + Phosphatidylglycerophosphate ditetradecanoyl  (cytosol)

55. Phospholipase A2 (phosphatidate, n-C18:0) (periplasm) (rxn09149_c), EC 3.1.1.4
   1,2-dioctadecanoyl-sn-glycerol 3-phosphate + H2O ⇌ 1-octadecanoyl-sn-glycerol 3-phosphate + 2 H+ + ocdca  (cytosol)

56. Phospholipase A1 (phosphatidate, n-C16:0) (periplasm) (rxn09126_c), EC 3.1.1.32
   1,2-dihexadecanoyl-sn-glycerol 3-phosphate + H2O ⇌ 2-hexadecanoyl-sn-glycerol 3-phosphate + H+ + Palmitate  (cytosol)

57. Fatty acid oxidation (octadecanoate) (rxn10106_c)
   8 NADH + PPi + AMP + 9 Acetyl-CoA + 9 H+ + 8 FADH2 → ocdca + 8 H2O + ATP + 8 NAD + 9 CoA + 8 FAD  (cytosol)

58. Sodium Pump (rxn18910_c), EC 3.6.3.9, 7.2.2.l
   2 K+ [extracellular] + H2O [extracellular] + ATP [cytosol] + 3 Na+ [extracellular] ⇌ 2 K+ [cytosol] + ADP [cytosol] + Phosphate [cytosol] + H+ [cytosol] + 3 Na+ [cytosol]

59. Udp-N-Acetylmuramoyl-L-Alanyl-Gamma-D-Glutamyl-L-Lysyl-D-Alanyl-D-Alanine Carboxypeptidase (rxn06744_c), EC 3.4.17.8
   H2O + UDP-N-acetylmuramoyl-L-alanyl-D-glutamyl-L-lysyl-D-alanyl-D-alanine ⇌ UDP-N-acetylmuramoyl-L-alanyl-D-glutamyl-L-lysyl-D-alanine + D-Alanine  (cytosol)

60. UDP-N-acetylmuramoyl-L-alanyl-gamma-D-glutamyl-L-lysyl-D-alanyl-D-alanine carboxypeptidase (rxn14121_c)
   H2O + UDPMurAc(oyl-L-Ala-D-gamma-Glu-L-Lys-D-Ala-D-Ala) ⇌ D-Alanine + UDP-N-acetylmuramoyl-L-alanyl-D-glutamyl-L-lysyl-D-alanine  (cytosol)

61. rxn45777_c
   O2 + 2-Oxoglutarate + L-Methionine ⇌ CO2 + Succinate + L-Methionine S-oxide  (cytosol)

62. Fatty acid oxidation (n-C16:0) (rxn10104_c)
   7 NADH + PPi + AMP + 8 Acetyl-CoA + 8 H+ + 7 FADH2 → 7 H2O + ATP + 7 NAD + 8 CoA + 7 FAD + Palmitate  (cytosol)

63. Benzoate,NADH:oxygen oxidoreductase (1,2-hydroxylating, (rxn00590_c), EC 1.14.12.10
   Benzoate + NADH + O2 → NAD + CO2 + Catechol  (cytosol)

64. rxn41598_c, EC 1.18.6.2
   12 Reduced-ferredoxins + 40 H2O + 40 ATP + N2 ⇌ 12 Oxidized-ferredoxins + 40 ADP + 40 Phosphate + 2 NH3 + 26 H+ + 3 H2  (cytosol)

65. nitrite oxidase (rxn14184_c)
   O2 + 2 Nitrite → 2 H+ + 2 Nitrate  (cytosol)

66. Nitric Oxide,Nad(P)H:Oxygen Oxidoreductase (rxn20769_c), EC 1.14.12.17
   2 O2 + 2 NO + NADH-P-OR-NOP ⇌ H+ + 2 Nitrate + NAD(P)+  (cytosol)

67. Nitrite:Nitrite Oxidoreductase (rxn16597_c), EC 1.7.6.1
   3 Nitrite ⇌ H2O + H+ + Nitrate + 2 NO  (cytosol)

68. rxn40643_c, EC 1.14.14.47
   3 Reduced-flavodoxins + 4 O2 + 2 L-Arginine + 4 H+ ⇌ 2 NO + 3 Oxidized-flavodoxins + 4 H2O + 2 Citrulline  (cytosol)

69. Dihydrodipicolinate Reductase (rxn19543_c), EC 1.3.1.26
   tetrahydrodipicolinate + NAD(P)+ ⇌ Dihydrodipicolinate + NADH-P-OR-NOP + H+  (cytosol)

70. 4-Aminobenzoate Hydroxylase (rxn18920_c), EC 1.14.13.27
   O2 + 2 H+ + ABEE + NADH-P-OR-NOP ⇌ H2O + CO2 + p-Aminophenol + NAD(P)+  (cytosol)

71. diacylglycerol kinase (n-C16:0) (rxn08297_c), EC 2.7.1.107
   1,2-Diacyl-sn-glycerol dihexadecanoyl + ATP ⇌ ADP + 1,2-dihexadecanoyl-sn-glycerol 3-phosphate  (cytosol)

72. CDP-Diacylglycerol pyrophostatase (n-C16:0) (rxn08202_c), EC 3.6.1.26
   CDP-1,2-dihexadecanoylglycerol + H2O ⇌ CMP + H+ + 1,2-dihexadecanoyl-sn-glycerol 3-phosphate  (cytosol)

73. Fatty acid oxidation (tetradecanoate) (rxn10105_c)
   6 NADH + PPi + AMP + 7 Acetyl-CoA + 7 H+ + 6 FADH2 → Myristic acid + 6 H2O + ATP + 6 NAD + 7 CoA + 6 FAD  (cytosol)

74. palmitoyl-UDP-glucosyltransferase (monoglucosyl) (rxn10280_c)
   UDP-glucose + 1,2-Diacyl-sn-glycerol dihexadecanoyl ⇌ UDP + Monoglucosyl-1,2 dipalmitoylglycerol  (cytosol)

75. palmitoyl-UDP-glucosyltransferase (diglucosyl) (rxn10271_c)
   Monoglucosyl-1,2 dipalmitoylglycerol + UDP-glucose ⇌ Diglucosyl-1,2 dipalmitoylglycerol + UDP  (cytosol)

76. L-homocysteine hydrogen-sulfide-lyase (rxn14246_c), EC 4.4.1.2
   Homocysteine ⇌ H+ + H2S + 2-Aminobut-2-enoate  (cytosol)

77. Cofactor Pool (cofactor_rxn)
   0.005 Ca2+ + 0.005 BIOT + 0.005 PAN + 0.005 Pyridoxol + 0.005 Folate + 0.005 Nicotinamide + 0.005 ABEE + 0.005 Riboflavin + 0.005 Thiamin + 0.005 Co2+ + 0.005 Mn2+ + 0.005 Mg + 0.005 Na+ + 0.005 Fe2+ + 0.005 K+ + 0.005 Cl- + 0.005 Acetyl-CoA + 0.0005 CoA + 0.0005 FAD + 0.005 NAD + 0.005 NADH + 0.005 NADP + 0.005 NADPH + 0.005 ATP + 0.005 ADP + 0.5 Phosphate + 0.005 PPi + 0.005 GTP + 0.005 GDP → Cofactor Pool  (cytosol)

78. myristoyl-UDP-glucosyltransferase (monoglucosyl) (rxn10281_c)
   UDP-glucose + 1,2-Diacyl-sn-glycerol ditetradecanoyl ⇌ UDP + Monoglucosyl-1,2 dimyristoylglycerol  (cytosol)

79. myristoyl-UDP-glucosyltransferase (diglucosyl) (rxn10272_c)
   UDP-glucose + Monoglucosyl-1,2 dimyristoylglycerol ⇌ UDP + Diglucosyl-1,2 dimyristoylglycerol  (cytosol)

80. 5',5'''-P-1,P-4-tetraphosphate phosphorylase (rxn12854_c)
   ADP + GTP + H+ ⇌ H2O + Phosphate + AppppA  (cytosol)

81. DNA replication (dna_rxn)
   dATP + 0.5 dCTP + TTP + 0.5 dGTP + 4 ATP + H2O → DNA replication + 4 ADP + 4 Phosphate + PPi  (cytosol)

82. rxn02793 (rxn02793_c)
   L-2,4-Diaminobutyrate → L-3-Cyanoalanine + 5 H+  (cytosol)

83. Peptidoglycan synthesis (peptidoglycan_rxn)
   Undecaprenyl-diphospho-N-acetylmuramoyl-(N-acetylglucosamine)-L-alanyl-gamma-D-glutamyl-L-lysyl-D-alanyl-D-alanine + Undecaprenyl-diphospho-N-acetylmuramoyl--N-acetylglucosamine-L-ala-D-glu-meso-2-6-diaminopimeloyl-D-ala-D-ala + 4 ATP + H2O → generic peptidoglycan (mass) + Bactoprenyl diphosphate + 0.5 D-Alanine + 4 ADP + 4 Phosphate  (cytosol)

84. Gram positive cell wall biosynthesis (GmPos_cellwall)
   0.05 Teichoic acid + 1.5 generic peptidoglycan (mass) → Cell Wall polymer  (cytosol)

85. Teichoic acid biosynthesis (teichoicacid_rxn)
   N-Acetyl-beta-D-mannosaminyl-1,4-N-acetyl-D- glucosaminyldiphosphoundecaprenol + CDPglycerol → CMP + Teichoic acid  (cytosol)

86. (S)-2-Aceto-2-hydroxybutanoate pyruvate-lyase (carboxylating) (rxn03194_c), EC 2.2.1.6
   2-Oxobutyrate + 2-Hydroxyethyl-ThPP ⇌ 2-Aceto-2-hydroxybutanoate + TPP  (cytosol)

87. Lumped Isoleucine Synthesis (rxn33937_c), EC 1.1.1.86, 4.2.1.9
   2-Aceto-2-hydroxybutanoate + NADPH + H+ ⇌ 3MOP + H2O + NADP  (cytosol)

88. RNA transcription (rna_rxn)
   0.5 CTP + 0.5 UTP + 2 ATP + 0.5 GTP + H2O → RNA transcription + 2 ADP + 2 Phosphate + PPi  (cytosol)

89. mevalonate kinase (utp) (rxn09614_c)
   UTP + Mevalonic acid ⇌ UDP + H+ + 5-phosphomevalonate  (cytosol)

90. cardiolipin hydrolase (periplasm, n-C18:0) (rxn08224_c)
   cardiolipin tetraoctadecanoyl + H2O ⇌ 1,2-dioctadecanoyl-sn-glycerol 3-phosphate + Phosphatidylglycerol dioctadecanoyl  (cytosol)

91. cardiolipin synthase (periplasmic, n-C18:0) (rxn08231_c)
   2 Phosphatidylglycerol dioctadecanoyl ⇌ Glycerol + cardiolipin tetraoctadecanoyl  (cytosol)

Genes: eth:CK496_07810, oih:OB1415, tli:Tlie_1172, jpo:G7058_11125, eft:M395_07090, ega:AL523_00795, tth:TT_P0220, jeh:EJN90_05360, alus:STSP2_02529, pyg:AWM70_08790, lrs:PX52LOC_03356, pdh:B9T62_05725, mmw:Mmwyl1_0493, ccel:CCDG5_2072, dae:Dtox_3186, edu:LIU_12125, dat:HRM2_10850, lagg:B0E33_10030, vei:Veis_0353, fbt:D770_25305, fbl:Fbal_0446, chy:CHY_1057, efc:EFAU004_01744, efm:M7W_1031, hni:W911_04430, lmo:lmo2558, gha:NCTC10459_01182, ssah:HSISS4_00855, cdj:BFC22_03470, psor:RSJ16_00085, vao:FA707_08275, roc:HF520_02550, tsh:Tsac_1624, noa:BKM31_32915, grc:GI584_07960, lpk:LACPI_0678, lwi:UE46_14550, wcf:C6P13_02295, srd:SD10_13670, rpc:RPC_0660, kzo:NCTC404_02359, eft:M395_04960, lali:LA20249_03495, cdj:BFC22_03960, ess:ATZ33_10750, eth:CK496_09260, cpy:Cphy_1936, jeh:EJN90_02040, hsw:Hsw_PA0056, ess:ATZ33_16215, plz:S4054249_09750, pphr:APZ00_23340, dys:G7050_06885, aat:D11S_0314, lbt:AYR52_03715, src:M271_12770, slk:SLUN_32810, ess:ATZ33_05255, noh:G5V57_16060, ega:AL523_13815, psf:PSE_3210, lrn:CMV25_02345, mro:MROS_1678, rpe:RPE_1761, ali:AZOLI_0769, fer:FNB15_04195, pmob:HG718_01310, gak:X907_0578, nmv:NITMOv2_0338, dcb:C3Y92_03050, pzu:PHZ_c1310, nam:NAMH_1049, tjr:TherJR_1765, gba:J421_2715, sua:Saut_1873, eth:CK496_00270, emu:EMQU_0073, ehr:EHR_06535, ecas:ECBG_02256, esg:EsVE80_15050, esg:EsVE80_15040, spei:EHW89_08225, efl:EF62_0496, lpw:LpgJCM5343_16820, rsa:RSal33209_0845, mfs:MFS40622_0928, emu:EMQU_0868, acy:Anacy_3574, eav:EH197_11405, ess:ATZ33_14100, rhj:HZY79_12550, tpi:TREPR_0229, edu:LIU_05715